Iron-sulfur cluster biosynthesis in Desulforamulus reducens MI-1

Class: Cofactor biosynthesis. Proteins placed by automatic annotation (unreviewed entries).

Member: cysteine desulfurase (EC 2.8.1.7). Genes: iscS (Dred_0764, A4J2J9)
  (sulfur carrier)-H + L-cysteine = (sulfur carrier)-SH + L-alanine [RHEA:43892]
